Organism: Chlamydomonas reinhardtii
Source: MapMan bin assignment (MapMan 3, JGI v5.5)

Subgroup 1 (3):
CHLRE_03g188550v5, CHLRE_06g249250v5, CHLRE_16g690500v5

MapMan bin: protein > synthesis > ribosome biogenesis > pre-rRNA processing and modifications > snoRNPs;protein
Parent bin: protein > synthesis > ribosome biogenesis > pre-rRNA processing and modifications
Child terms with annotated genes: protein > synthesis > ribosome biogenesis > pre-rRNA processing and modifications > snoRNPs;protein > synthesis (3)
